Fatty acid beta-oxidation in Euroglyphus maynei

Class: Lipid metabolism. Proteins placed by automatic annotation (unreviewed entries).

Other members. Genes: BLA29_003102 (A0A1Y3BHM8)
